# Vesicle trafficking > post-Golgi trafficking > coat protein recruiting > ARF-GTPase activation > class II ARF-GAP protein

Organism: Salvia bowleyana
Source: MapMan bin assignment (PLAZA 5.0)

Genes assigned to this bin (4):
- SalBow4G1307
- SalBow5G3713
- SalBow6G7251
- SalBow7G4469

Identifier: 22.3.2.3.2
Parent bin: Vesicle trafficking > post-Golgi trafficking > coat protein recruiting > ARF-GTPase activation
